XMP biosynthesis via de novo pathway in Hoylesella oralis ATCC 33269

Class: Purine metabolism. Proteins placed by automatic annotation (unreviewed entries).

Sub-pathway: XMP from IMP
Step 1 of 1: IMP dehydrogenase (EC 1.1.1.205). Genes: guaB (HMPREF0663_10067, E7RLR7)
  IMP + NAD(+) + H2O = XMP + NADH + H(+) [RHEA:11708]
